# RNA processing > RNA 3'-end processing > mRNA polyadenylation

Organism: Capsicum annuum
Source: MapMan bin assignment (PLAZA 5.0)

RNA processing > RNA 3'-end processing > mRNA polyadenylation > poly(A) RNA polymerase activity (6):
CAN.G1489.23, CAN.G484.70, CAN.G126.30, CAN.G208.70, CAN.G1124.1, CAN.G20.14

RNA processing > RNA 3'-end processing > mRNA polyadenylation > Cleavage and Polyadenylation Specificity Factor (CPSF) complex (13):
- CAN.G723.32
- CAN.G290.19
- CAN.G5.4
- CAN.G841.7
- CAN.G529.48
- CAN.G1175.3
- CAN.G74.9
- CAN.G236.11
- CAN.G660.45
- CAN.G916.4
- CAN.G637.36
- CAN.G1329.25
- CAN.G1116.7

RNA processing > RNA 3'-end processing > mRNA polyadenylation > Cleavage Stimulatory Factor (CstF) complex (5):
- CAN.G473.64
- CAN.G606.11
- CAN.G606.10
- CAN.G1166.27
- CAN.G1889.4

RNA processing > RNA 3'-end processing > mRNA polyadenylation > Cleavage Factor I (CF-Im) complex (4):
- CAN.G11.40
- CAN.G166.9
- CAN.G352.11
- CAN.G490.24

RNA processing > RNA 3'-end processing > mRNA polyadenylation > Cleavage Factor II (CF-IIm) complex (4):
CAN.G208.5, CAN.G824.30, CAN.G1138.18, CAN.G226.26

Identifier: 16.3.1
Parent bin: RNA processing > RNA 3'-end processing
Child terms with annotated genes: RNA processing > RNA 3'-end processing > mRNA polyadenylation > poly(A) RNA polymerase activity (6); RNA processing > RNA 3'-end processing > mRNA polyadenylation > Cleavage and Polyadenylation Specificity Factor (CPSF) complex (13); RNA processing > RNA 3'-end processing > mRNA polyadenylation > Cleavage Stimulatory Factor (CstF) complex (5); RNA processing > RNA 3'-end processing > mRNA polyadenylation > Cleavage Factor I (CF-Im) complex (4); RNA processing > RNA 3'-end processing > mRNA polyadenylation > Cleavage Factor II (CF-IIm) complex (4)
